KBase model GCF_000015265.1: Lysine degradation
Organism: Nocardioides sp. JS614
6 reactions and 29 genes.
The model file names no subsystems; reactions are grouped by the subsystem or pathway that their identifiers have in BiGG, VMH, KEGG or MetaCyc, so a group may be only a fragment of its pathway.

reaction | equation | compartment | EC | gene rule | PMID
rxn00322_c0: L-lysine carboxy-lyase (cadaverine-forming) | L-Lysine + H+ → CO2 + Cadaverine | cytosol | 4.1.1.18 | NOCA_RS18500 | -
rxn02916_c0: 6-Amino-2-oxohexanoate cyclation | 2-Oxo-6-aminocaproate → H2O + H+ + delta1-Piperideine-2-carboxylate | cytosol | - | - | -
rxn00321_c0: L-Lysine 2,3-aminomutase | L-Lysine ⇌ L-beta-Lysine | cytosol | 5.4.3.2 | NOCA_RS14960 | -
rxn02344_c0: (3S)-3,6-Diaminohexanoate 5,6-aminomutase | L-beta-Lysine ⇌ (3S,5S)-3,5-Diaminocaproate | cytosol | 5.4.3.3 | NOCA_RS14975 or NOCA_RS14970 | -
rxn00868_c0: Butanoyl-CoA:(acceptor) 2,3-oxidoreductase | NADH + H+ + Crotonyl-CoA → NAD + Butyryl-CoA | cytosol | 1.3.1.44, 1.3.8.1 | NOCA_RS08450 and NOCA_RS24775 and NOCA_RS22355 and NOCA_RS19775 and NOCA_RS21020 and NOCA_RS14230 and NOCA_RS23230 and NOCA_RS02620 and NOCA_RS15505 and NOCA_RS15510 and NOCA_RS14665 and NOCA_RS22365 and NOCA_RS02770 and NOCA_RS22385 and NOCA_RS15515 and NOCA_RS23205 and NOCA_RS22360 and NOCA_RS05760 and NOCA_RS10695 and NOCA_RS05565 and NOCA_RS22075 and NOCA_RS01610 and NOCA_RS05495 and NOCA_RS22020 | -
rxn01630_c0: 5-Aminopentanamide amidohydrolase | H2O + 5-Aminopentanamide → NH3 + 5-Aminopentanoate | cytosol | 3.5.1.30 | NOCA_RS19900 | -